Lycopene biosynthesis in Galdieria sulphuraria

Class: Carotenoid biosynthesis. Proteins placed by automatic annotation (unreviewed entries).

Member: 15-cis-phytoene desaturase (EC 1.3.5.5). Genes: Gasu_46720 (M2XW74)
  2 a plastoquinone + 15-cis-phytoene = 9,9',15-tri-cis-zeta-carotene + 2 a plastoquinol [RHEA:30287]
Member: prolycopene isomerase (EC 5.2.1.13). Genes: Gasu_12840 (M2Y6Y7)
  7,7',9,9'-tetra-cis-lycopene = all-trans-lycopene [RHEA:30971]
